Papss2
Organism: Mus musculus (translated from human by orthology)
Identifier: O88428
Protein name: Bifunctional 3'-phosphoadenosine 5'-phosphosulfate synthase 2

Regulation collected from pathway and interaction resources:
1. Sp2 induces transcription of Papss2 [ExTRI, TRRUST, DoRothEA confidence D; PMID 11931653]